Receptor: VASN
Organism: Macaca mulatta

Ligands in cell-cell communication lists:
1. TGFB1: listed by ConnectomeDB2025; inferred from the human pair; PMID 15247411